Organism: Zea mays NC358
Source: MaizeGDB_E2P2_NC358 E2P2 pathway table (computationally predicted pathway/genome database)

Reactions in order:
1. (+)-7-epi-jasmonoyl-L-isoleucine + NADPH + dioxygen + H+ => (+)-7-epi-12-hydroxyjasmonoyl-L-isoleucine + NADP+ + H2O (EC 1.14.13)
   enzyme: enzyme, encoded by Zm00037ab091120, Zm00037ab141600, Zm00037ab170880, Zm00037ab215720, Zm00037ab291190, Zm00037ab379490
2. (+)-7-epi-12-hydroxyjasmonoyl-L-isoleucine + a reduced [NADPH-hemoprotein reductase] + dioxygen => (+)-7-epi-12-oxojasmonoyl-L-isoleucine + an oxidized [NADPH-hemoprotein reductase] + 2 H2O
   no enzyme is linked to this step in the database
3. (+)-7-epi-12-oxojasmonoyl-L-isoleucine + a reduced [NADPH-hemoprotein reductase] + dioxygen => (+)-7-epi-12-hydroxy-12-oxojasmonoyl-L-isoleucine + H2O + an oxidized [NADPH-hemoprotein reductase] + H+
   no enzyme is linked to this step in the database
4. (+)-7-epi-12-hydroxyjasmonoyl-L-isoleucine + H2O => cis-tuberonic acid + L-isoleucine (EC 3.5.1.127)
   enzyme: jasmonoyl-L-amino acid hydrolase, encoded by Zm00037ab077370, Zm00037ab156290, Zm00037ab160750, Zm00037ab228290, Zm00037ab365480
   follows step 1
5. UDP-α-D-glucose + cis-tuberonic acid => cis-tuberonic acid glucoside + UDP + H+ (EC 2.4.1.-)
   no enzyme is linked to this step in the database
6. tuberonic acid + 3'-phosphoadenylyl-sulfate => adenosine 3',5'-bisphosphate + a 12-hydroxyjasmonate sulfate + H+ (EC 2.8.2)
   enzyme: enzyme, encoded by Zm00037ab189000
   follows step 4

Genes (12): Zm00037ab091120, Zm00037ab141600, Zm00037ab170880, Zm00037ab215720, Zm00037ab291190, Zm00037ab379490, Zm00037ab077370, Zm00037ab156290, Zm00037ab160750, Zm00037ab228290, Zm00037ab365480, Zm00037ab189000

This is the pathway jasmonoyl-L-isoleucine inactivation

Identifier: PWY-7859
Pathway class: Metabolite Inactivation
Linked pathways: (+)-7-epi-jasmonoyl-L-isoleucine -> jasmonoyl-amino acid conjugates biosynthesis I
Expected taxonomic range: Viridiplantae
Expected taxonomic range: Viridiplantae
References: PMID 27459369, 17995915, 21576464, 25210037, 24467969, 12637544

Summary (from the reference record of this pathway):
Jasmonates, including the conjugate jasmonoyl-L-isoleucine (JA-ILe), are an important class of compounds, related to jasmonic acid, found in many, if not all, plant species. These compounds may participate in a number of biological processes including resistance to herbivores and some pathogens, senescence, reproductive development, and protection against ozone [PMID 16807821, 17513307, 19025383]. The hormonal action of jasmonate is controlled by the precise balance between its biosynthesis and inactivation. One of the main inactivation pathways is the oxidation of jasmonoyl-L-isoleucine at the C-12 position. Three successive oxidation steps, catalyzed by cytochromes P450 CYP94B3 and CYP94C1, can convert the compound to (+)-7-epi-12-hydroxyjasmonoyl-L-isoleucine (12-OHJA), (+)-7-epi-12-oxojasmonoyl-L-isoleucine and (+)-7-epi-12-hydroxy-12-oxojasmonoyl-L-isoleucine [PMID 22215670, 26164240]. The biological role of 12-OHJA is ambiguous. It has been shown to induce tuber formation in potatoes. It appears not to effect root growth and germination in tomato [PMID 17995915], although it does prompt distinct sets of transcriptional changes in that plant [PMID 17995915]. 12OH-JA-Ile is less effective than JA-Ile in promoting COI1-JAZ interaction, although it still maintains some activity as a receptor ligand [PMID 21576464]. 12COOH-JA-Ile, on the other hand, is completely inactive in promoting COI1-JAZ interaction [PMID 25210037]. A branching point exists at the level of (+)-7-epi-12-hydroxyjasmonoyl-L-isoleucine due to the action of hydrolases encoded by the ILL4 and ILL6 genes, which liberate the isoleucyl group, generating cis-tuberonic acid, which so far appears to be inactive. cis-tuberonic acid is known to be sulfated into a 12-hydroxyjasmonate sulfate (12-OHJA) [PMID 17995915] and glucosylated into cis-tuberonic acid glucoside [PMID 24467969]. No biological activity has been attributed to the sulfated 12-OHJA derivative. Unlike methyl JA, a 12-hydroxyjasmonate sulfate does not inhibit germination or root elongation in tomato seedlings [PMID 17995915]. Its fate is also not clear, but it is not likely to be a hydrolyzable storage form of hydroxyjasmonate because the Arabidopsis genome is not predicted to encode sulfatases [PMID 12637544].
